S-adenosyl-L-methionine biosynthesis in Struthio camelus australis

Class: Amino-acid biosynthesis. Proteins placed by automatic annotation (unreviewed entries).

Sub-pathway: S-adenosyl-L-methionine from L-methionine
Step 1 of 1: methionine adenosyltransferase (EC 2.5.1.6). Genes: N308_08650 (A0A093HTX8), N308_02357 (A0A093I7J7), N308_15420 (A0A093IA73)
  L-methionine + ATP + H2O = S-adenosyl-L-methionine + phosphate + diphosphate [RHEA:21080]

Not placed at a step:
Other members. Genes: N308_13118 (A0A093H7L2)
